Glycerophospholipid metabolism in Arthrobacter crystallopoietes BAB-32

Class: Membrane lipid metabolism. Proteins placed by automatic annotation (unreviewed entries).

Member: glycerol-3-phosphate dehydrogenase [NAD(P)(+)] (EC 1.1.1.94); glycerol-3-phosphate dehydrogenase (NAD(+)) (EC 1.1.1.8). Genes: gpsA (D477_019176, N1UXW7)
  sn-glycerol 3-phosphate + NAD(+) = dihydroxyacetone phosphate + NADH + H(+) [RHEA:11092]
  sn-glycerol 3-phosphate + NADP(+) = dihydroxyacetone phosphate + NADPH + H(+) [RHEA:11096]
